MapMan bin: Carbohydrate metabolism > sucrose metabolism
Species: Manihot esculenta
Database: MapMan bin assignment (MapMan store resource 540)
Identifier: 3.1
Parent bin: Carbohydrate metabolism
Child terms with annotated genes: Carbohydrate metabolism > sucrose metabolism > triose-phosphate translocation (3); Carbohydrate metabolism > sucrose metabolism > biosynthesis (26); Carbohydrate metabolism > sucrose metabolism > translocation (1); Carbohydrate metabolism > sucrose metabolism > degradation (49); Carbohydrate metabolism > sucrose metabolism > regulation of sucrose/starch partitioning (1)

Carbohydrate metabolism > sucrose metabolism > triose-phosphate translocation (3):
- LOC110604266 (triose phosphate/phosphate translocator, chloroplastic)
- LOC110605129 (triose phosphate/phosphate translocator TPT, chloroplastic)
- LOC110614586 (triose phosphate/phosphate translocator, chloroplastic)

Carbohydrate metabolism > sucrose metabolism > biosynthesis (26):
LOC110601577 LOC110602239 LOC110602984 LOC110605118 LOC110605835 LOC110606036 LOC110606809 LOC110609238 LOC110609274 LOC110609277 LOC110610164 LOC110613616 LOC110614949 LOC110615250 LOC110617100 LOC110619424 LOC110619669 LOC110621095 LOC110621198 LOC110621424 LOC110622142 LOC110624571 LOC110625179 LOC110625863 LOC110630655
manes.01g004600

Carbohydrate metabolism > sucrose metabolism > translocation (1):
LOC110615332

Carbohydrate metabolism > sucrose metabolism > degradation (49):
- LOC110606019 (hexokinase-2, chloroplastic)
- LOC110616048 (probable alkaline/neutral invertase B)
- LOC110612918 (hexokinase-2)
- LOC110621386 (beta-fructofuranosidase, insoluble isoenzyme 1)
- LOC110614912 (acid beta-fructofuranosidase)
- LOC110613770 (probable fructokinase-4)
- LOC110606650 (acid beta-fructofuranosidase)
- LOC110615306 (probable alkaline/neutral invertase B)
- LOC110602749 (probable fructokinase-5)
- LOC110599718 (probable fructokinase-6, chloroplastic)
- LOC110602887 (sucrose synthase 7)
- LOC110613464 (alkaline/neutral invertase E, chloroplastic)
- LOC110610637 (alkaline/neutral invertase C, mitochondrial)
- LOC110603879 (hexokinase-2)
- LOC110623595 (beta-fructofuranosidase, insoluble isoenzyme 1)
- LOC110603638 (sucrose synthase)
- LOC110604436 (probable fructokinase-6, chloroplastic)
- LOC110614011 (beta-fructofuranosidase, insoluble isoenzyme CWINV1)
- LOC110615934 (probable fructokinase-7)
- LOC110617395 (acid beta-fructofuranosidase 1, vacuolar)
- LOC110620836 (alkaline/neutral invertase A, mitochondrial)
- LOC110626819 (beta-fructofuranosidase, insoluble isoenzyme CWINV1)
- LOC110617712 (sucrose synthase 5)
- LOC110621703 (beta-fructofuranosidase, insoluble isoenzyme 1)
- LOC110625020 (neutral/alkaline invertase 3, chloroplastic)
- LOC110612297 (beta-fructofuranosidase, insoluble isoenzyme CWINV6)
- LOC110603877 (hexokinase-1)
- LOC110618243 (hexokinase-3)
- LOC110610584 (sucrose synthase)
- LOC110601377 (cell wall / vacuolar inhibitor of fructosidase 1)
- LOC110610583 (hexokinase-1-like)
- LOC110630781 (hexokinase-3)
- LOC110608740 (cell wall / vacuolar inhibitor of fructosidase 1)
- LOC110619704 (neutral/alkaline invertase 3, chloroplastic)
- manes.12g154100
- LOC110600891 (cell wall / vacuolar inhibitor of fructosidase 1)
- LOC110627154 (probable fructokinase-4)
- LOC110612101 (cell wall / vacuolar inhibitor of fructosidase 1)
- LOC110606566 (probable alkaline/neutral invertase D)
- LOC110630948 (sucrose synthase 7)
- LOC110623053 (alkaline/neutral invertase A, mitochondrial)
- LOC110615906 (probable alkaline/neutral invertase F)
- LOC110624989 (pectinesterase inhibitor)
- LOC110609930 (probable alkaline/neutral invertase D)
- LOC110624983 (pectinesterase inhibitor)
- LOC110612799 (sucrose synthase 3)
- LOC110616528 (probable fructokinase-7)
- LOC110612100 (cell wall / vacuolar inhibitor of fructosidase 1)
- LOC110611700 (sucrose synthase 2)

Carbohydrate metabolism > sucrose metabolism > regulation of sucrose/starch partitioning (1):
LOC110605756
